# Novobiocin biosynthesis - Shewanella halifaxensis
KEGG pathway shl00401
Organism: Shewanella halifaxensis (Prokaryotes > Bacteria > other Gammaproteobacteria > Shewanella)
Projected from a reference pathway through KEGG orthologs, so not all of it need apply to this organism.
Class: Metabolism > Biosynthesis of other secondary metabolites

Reactions:
- L-Tyrosine <=> 3-(4-Hydroxyphenyl)pyruvate. L-Tyrosine + 2-Oxoglutarate <=> 3-(4-Hydroxyphenyl)pyruvate + L-Glutamate (R00734, EC 2.6.1.1, 2.6.1.57, 2.6.1.9). Catalysed by aspartate aminotransferase: Shal_2042; histidinol-phosphate aminotransferase: Shal_3744, Shal_1822; aromatic-amino-acid transaminase: Shal_2212.
- Prephenate => 3-(4-Hydroxyphenyl)pyruvate. Prephenate + NAD+ <=> 3-(4-Hydroxyphenyl)pyruvate + CO2 + NADH + H+ (R01728, EC 1.3.1.12). Catalysed by chorismate mutase / prephenate dehydrogenase: Shal_1102.
